Organism: Mus musculus (translated from human by orthology)

Regulation collected from pathway and interaction resources:
- Binding partners, no direction known: Abl1 [DOMINO, SPIKE; PMID 17474147]; Fyn [DOMINO, SPIKE; PMID 17474147]; Nck1 [DOMINO, SPIKE; PMID 17474147]

Target: Npvf
Identifier: Q9ESQ8
Protein name: Pro-FMRFamide-related neuropeptide VF